EMBL GEMs Desulfovibrio alaskensis G20: Exchange and demand reactions
Organism: Desulfovibrio alaskensis G20
119 reactions.

Boundary reactions, extracellular space, both ways: D-Glucose; H2O; 2,3-diaminopropionate; H+; 2-Phosphoglycolate; L-Leucine; 3-Methylbutanoic acid; L-alanine-D-glutamate-meso-2,6-diaminoheptanedioate; L-Alanine; Chloride; 5-Methylthio-D-ribose; L-Arabinose; 4-Aminobutanoate; Acetaldehyde; Acetate; Choline; Phosphate; Ammonium; L-Malate; D-Alanine; L-Glutamine; Glycine; L-Threonine; Cys-Gly; N-Acetyl-D-glucosamine(anhydrous)N-Acetylmuramic acid; Fe3+; L-Lysine; Arsenite; Arsenate; Potassium; L-Proline; Methanol; Butyrate (n-C4:0); Calcium; Choline sulfate; Chorismate; Citrate; Magnesium; Mn2+; Co2+; Zinc; Succinate; Formate; CO2; Cu2+; O2; L-Cystathionine; L-Glutamate; Decanoate (n-C10:0); 2-Dehydro-3-deoxy-D-gluconate; D-Lactate; D-Serine; Ethanolamine; Ethanol; H2; Fe2+; Enterochelin; Fe-enterobactin; D-Fructose; Sn-Glycero-3-phosphoethanolamine; D-Galactose; D-Glucarate; D-Glucuronate; Glycerol 3-phosphate; D-Glyceraldehyde; Glycine betaine; Glycolate; Glycerol; 4-Amino-4-deoxy-L-arabinose modified core oligosaccharide lipid A (G. metallireducens, variant 2); Guanine; Hydrogen sulfide; L-Histidine; 4-Hydroxyphenylacetate; Hypoxanthine; L-Isoleucine; Myo-Inositol; KDO(2)-lipid IV(A); KDO(2)-lipid (A); L-Lactate; Maltoheptaose; D-Mannose 6-phosphate; Molybdate; Nitrogen; Nicotinate; Nitrite; Nitrate; Nitric oxide; Undecaprenyl diphosphate galactose-rhamnose-mannose-abequose-acetyl; Octanoate (n-C8:0); Phenylacetic acid; (R)-Pantothenate; Propionate (n-C3:0); 1-Propanol; L-Prolinylglycine; Putrescine; Pyruvate; Sulfate; Urate; L-Tyrosine; L-Valine; Spermidine; Urea; D-Ribose; Salmochelin-S4-Fe-III; Salmochelin-S4; Salmochelin-SX; Sulfur; Trimethylamine; Trimethylamine N-oxide; Toluene; Undecaprenyl phosphate; Uracil; Xanthine.
Boundary reactions, cytosol, leaves the system: P-Cresol; 4-Hydroxy-benzyl alcohol; 5'-deoxyribose; Bis-molybdopterin guanine dinucleotide; Lipoate (protein bound); Siroheme.